Organism: Homo sapiens

Predicted complexes listed under this subunit:
1. C9orf40, [this subunit] [hu.MAP, hu.MAP2]

Subunit: PLPPR2